MapMan bin: Protein homeostasis > protein quality control > cytosolic  Hsp70 chaperone system
Species: Ceratophyllum demersum
Database: MapMan bin assignment (PLAZA 5.0)
Identifier: 19.1.5
Parent bin: Protein homeostasis > protein quality control
Child terms with annotated genes: Protein homeostasis > protein quality control > cytosolic  Hsp70 chaperone system > chaperone (Hsp70) (4); Protein homeostasis > protein quality control > cytosolic  Hsp70 chaperone system > co-chaperone (Hsp40) (16); Protein homeostasis > protein quality control > cytosolic  Hsp70 chaperone system > nucleotide exchange factor (FES1) (2); Protein homeostasis > protein quality control > cytosolic  Hsp70 chaperone system > nucleotide exchange factor (BAG) (5)

Protein homeostasis > protein quality control > cytosolic  Hsp70 chaperone system > chaperone (Hsp70) (4):
CDE08G0355, CDE02G0978, CDE06G1449, CDE02G2984

Protein homeostasis > protein quality control > cytosolic  Hsp70 chaperone system > co-chaperone (Hsp40) (16):
CDE09G0676 CDE10G0115 CDE07G0198 CDE07G0134 CDE06G1351 CDE06G1111 CDE04G1846 CDE03G0426 CDE03G0100 CDE10G0208 CDE10G0966 CDE06G2264 CDE04G0324 CDE09G0854 CDE07G0387 CDE02G2603

Protein homeostasis > protein quality control > cytosolic  Hsp70 chaperone system > nucleotide exchange factor (FES1) (2):
- CDE07G1498
- CDE04G2827

Protein homeostasis > protein quality control > cytosolic  Hsp70 chaperone system > nucleotide exchange factor (BAG) (5):
CDE12G0685, CDE04G2468, CDE02G0405, CDE04G1033, CDE11G0430
